Mycobacterium sp. ELW1

Carbohydrate-active enzymes of this genome, by CAZy family (locus or protein name [GenBank protein]).
Taxonomy ID: 1547487
Lineage: cellular organisms; Bacteria; Bacillati; Actinomycetota; Actinomycetes; Mycobacteriales; Mycobacteriaceae; Mycobacterium; unclassified Mycobacterium
Glycoside Hydrolases (GH) in 48 proteins; GlycosylTransferases (GT) in 55 proteins; Carbohydrate Esterases (CE) in 21 proteins; Carbohydrate-Binding Modules (CBM) in 4 proteins

GH2
  D3H54_05675 [QEN12828.1]
  D3H54_14140 [QEN17209.1]
GH3
  D3H54_01730 [QEN12139.1]
GH4
  D3H54_15230 [QEN14412.1]
GH5
  D3H54_20305 [QEN15305.1]
GH6
  D3H54_03000 [QEN12360.1]
GH13
  D3H54_15970 (TreY) [QEN14549.1]
  D3H54_09885 [QEN13519.1]
  D3H54_23530 (TreS) [QEN15854.1]
  D3H54_08580 [QEN13300.1]
  D3H54_13795 [QEN14175.1]
GH15
  D3H54_10515 [QEN17131.1]
GH16
  D3H54_02355 [QEN16969.1]
  D3H54_05540 [QEN17024.1]
  D3H54_18915 [QEN15064.1]
GH18
  D3H54_18575 [QEN15003.1]
GH27
  D3H54_28640 [QEN16702.1]
GH38
  D3H54_04985 [QEN12707.1]
GH39
  D3H54_23455 [QEN15840.1]
GH57
  D3H54_19765 [QEN15211.1]
GH63
  D3H54_29800 [QEN16895.1]
GH65
  D3H54_14790 (fragment) [QEN14337.1]
  D3H54_14785 (fragment) [QEN14336.1]
  D3H54_20255 (OtsB) (fragment) [QEN15296.1]
  D3H54_22680 [QEN15706.1]
GH76
  D3H54_02725 [QEN12310.1]
GH77
  D3H54_07495 [QEN13124.1]
  D3H54_13435 (MalQ) [QEN14119.1]
GH130
  D3H54_04585 [QEN12635.1]
GH178
  D3H54_15395 [QEN14441.1]
GH183
  D3H54_20775 [QEN15382.1]
  D3H54_11420 [QEN13774.1]
  D3H54_10965 [QEN13699.1]
  D3H54_27940 [QEN16585.1]
GHnc
  D3H54_12235 [QEN13915.1]
  D3H54_10195 [QEN13567.1]
  D3H54_07640 [QEN17076.1]
  D3H54_29140 [QEN17500.1]
  D3H54_30895 [QEN17671.1]
  D3H54_23185 [QEN15791.1]
  D3H54_10190 [QEN13566.1]
  D3H54_09420 [QEN13441.1]
  D3H54_14645 [QEN14313.1]
  D3H54_29320 [QEN16813.1]
GT1
  D3H54_14575 [QEN14303.1]
  D3H54_08235 [QEN13248.1]
  D3H54_01695 [QEN16956.1]
  D3H54_03430 [QEN12432.1]
  D3H54_08285 [QEN13255.1]
  D3H54_08205 [QEN13243.1]
  D3H54_08310 [QEN13258.1]
  D3H54_16135 [QEN14579.1]
  D3H54_18270 [QEN14950.1]
GT2
  D3H54_21930 [QEN17354.1]
  D3H54_26365 [QEN17431.1]
  D3H54_03020 [QEN12364.1]
  D3H54_16455 [QEN17252.1]
  D3H54_03065 [QEN16982.1]
  D3H54_15515 [QEN14462.1]
  D3H54_17480 [QEN17271.1]
  D3H54_04855 [QEN12682.1]
  D3H54_05195 (MftF) [QEN12745.1]
  D3H54_04020 [QEN12535.1]
  D3H54_25450 [QEN16189.1]
  D3H54_28370 [QEN16659.1]
  D3H54_28530 [QEN16685.1]
  D3H54_04875 [QEN12686.1]
  D3H54_28705 [QEN16712.1]
GT4
  D3H54_04850 (fragment) [QEN12681.1]
  D3H54_04575 [QEN17011.1]
  D3H54_19770 [QEN15212.1]
  D3H54_03720 (MshA) [QEN16995.1]
  D3H54_15385 [QEN14439.1]
  D3H54_01635 [QEN12124.1]
  D3H54_11790 [QEN13839.1]
  D3H54_07550 (GlgA) [QEN13133.1]
  D3H54_17435 [QEN14810.1]
  D3H54_13925 [QEN17202.1]
  D3H54_04190 [QEN12564.1]
GT9
  D3H54_04915 [QEN12693.1]
GT20
  D3H54_25615 [QEN16219.1]
GT26
  D3H54_03025 [QEN12365.1]
GT28
  D3H54_11945 (MurG) [QEN13865.1]
GT35
  D3H54_14400 [QEN17216.1]
  D3H54_08585 [QEN13301.1]
GT39
  D3H54_23345 [QEN15821.1]
GT51
  D3H54_29730 [QEN16881.1]
  D3H54_26565 [QEN16372.1]
  D3H54_28895 [QEN17495.1]
GT53
  D3H54_28575 [QEN16692.1]
GT81
  D3H54_07530 [QEN13130.1]
GT83
  D3H54_12550 [QEN13969.1]
GT85
  D3H54_28570 [QEN17485.1]
GT87
  D3H54_11840 [QEN13848.1]
  D3H54_07275 (fragment) [QEN13089.1]
GT89
  D3H54_28690 [QEN17488.1]
GT94
  D3H54_03010 [QEN12362.1]
GT119
  D3H54_11940 (FtsW) [QEN17160.1]
  D3H54_00100 [QEN11862.1]
CE1
  D3H54_28685 [QEN16709.1]
  D3H54_26870 [QEN17446.1]
  D3H54_29115 [QEN17499.1]
  D3H54_13785 [QEN14173.1]
  D3H54_28675 [QEN16707.1]
  D3H54_21020 [QEN17337.1]
  D3H54_28680 [QEN16708.1]
CE4
  D3H54_06830 [QEN13007.1]
  D3H54_26315 (PuuE) [QEN16335.1]
CE5
  D3H54_20805 [QEN15387.1]
  D3H54_23015 [QEN15762.1]
  D3H54_23005 [QEN17377.1]
  D3H54_28125 [QEN16614.1]
  D3H54_25680 [QEN16228.1]
  D3H54_23020 [QEN15763.1]
  D3H54_23010 [QEN15761.1]
  D3H54_11795 [QEN13840.1]
  D3H54_14600 [QEN14305.1]
CE9
  D3H54_29105 (NagA) [QEN16777.1]
CE14
  D3H54_07365 (MshB) [QEN13103.1]
  D3H54_06755 (McA) [QEN12992.1]
CBM48+GH13
  D3H54_15975 (TreZ) [QEN14550.1]
  D3H54_08575 (GlgB) [QEN13299.1]
  D3H54_15965 (GlgX) [QEN14548.1]
  D3H54_00780 (GlgX) [QEN11976.1]